D-mannose degradation

Organism: Eucalyptus grandis
Source: EgrandisCyc enzyme list, placed on PMN pathways by enzyme name (computationally predicted pathway/genome database)

Reactions in order:
1. an [HPr protein]-Nπ-phospho-L-histidine [in] + D-mannopyranose [out] => D-mannopyranose 6-phosphate [in] + an [HPr]-L-histidine [in] (EC 2.7.1.191; TRANS-RXN-165; location: inner membrane (sensu Gram-negative Bacteria))
   no enzyme is linked to this step in the database
2. D-mannopyranose 6-phosphate <=> β-D-fructofuranose 6-phosphate (EC 5.3.1.8; MANNPISOM-RXN)
   enzyme: mannose-6-phosphate isomerase, encoded by Eucgr.F02498

Genes (1): Eucgr.F02498

Identifier: MANNCAT-PWY
Pathway class: D-Mannose-Degradation
Linked pathways: β-D-fructofuranose 6-phosphate -> glycolysis II (from fructose 6-phosphate)
Evidence in the reference record: experimental

Summary (from the reference record of this pathway):
Note: The existence of this pathway has been computationally predicted in more than one plant species. The set of predicted target species can be identified by clicking on the computer icon in the upper right corner of the pathway page and reading the CURATOR11 references. Preliminary reviews by PMN curators, based on various criteria, indicate that the pathway might be relevant in the predicted target species. Nevertheless, experimental evidence to support the existence of this pathway in these species was not found through a literature scan. General Information: There is no convincing evidence for the occurence of free mannose in plants other than during the breakdown of reserve mannans of seeds and the storage mannans of certain vegetative organs. Release of free mannose from storage polymers requires the cooperative activity of α-glycosidases, β-mannanases and β-mannosidases (for review, see ). Nevertheless, D-mannose is a common constituent of carbohydrates and glycoproteins in the cell wall. Following a study of two hexokinases (HKs) in spinach (hexokinases I and II), which were shown to have very low apparent Km values for mannose and high mannokinase activity, it was postulated that those enzymes might contribute to an apparent lack of free mannose in green leaves. In general, mannose is transported into the cell and phosphorylated by HK with an efficiency comparable to glucose. However, the metabolism of α-D-mannose 6-phosphate by either hexose phosphate isomerase (as depicted in this pathway; EC 5.3.1.8) or hexose-6-phosphate dehydrogenase is inefficient (for review, see [PMID 7827498]).
